Chorismate biosynthesis in Legionella israelensis

Class: Metabolic intermediate biosynthesis. Proteins placed by automatic annotation (unreviewed entries).

Sub-pathway: chorismate from D-erythrose 4-phosphate and phosphoenolpyruvate
Step 1 of 7: 3-deoxy-7-phosphoheptulonate synthase (EC 2.5.1.54). Genes: aroF (Lisr_2246, A0A0W0V6V3)
  D-erythrose 4-phosphate + phosphoenolpyruvate + H2O = 7-phospho-2-dehydro-3-deoxy-D-arabino-heptonate + phosphate [RHEA:14717]
Step 2 of 7: 3-dehydroquinate synthase (EC 4.2.3.4). Genes: aroB (Lisr_1400, A0A0W0VU47)
  7-phospho-2-dehydro-3-deoxy-D-arabino-heptonate = 3-dehydroquinate + phosphate [RHEA:21968]
Step 3 of 7: 3-dehydroquinate dehydratase (EC 4.2.1.10). Genes: aroQ (Lisr_2650, A0A0W0V3L2)
  3-dehydroquinate = 3-dehydroshikimate + H2O [RHEA:21096]
Step 4 of 7: shikimate dehydrogenase (NADP(+)) (EC 1.1.1.25). Genes: aroE (Lisr_1028, A0A0W0W418)
  shikimate + NADP(+) = 3-dehydroshikimate + NADPH + H(+) [RHEA:17737]
Step 5 of 7: shikimate kinase (EC 2.7.1.71). Genes: aroK (Lisr_1401, A0A0W0VUL0), aroK (Lisr_0466, A0A0W0WII9)
  shikimate + ATP = 3-phosphoshikimate + ADP + H(+) [RHEA:13121]
Step 6 of 7: 3-phosphoshikimate 1-carboxyvinyltransferase (EC 2.5.1.19). Genes: aroA (Lisr_1476, A0A0W0VRM7)
  3-phosphoshikimate + phosphoenolpyruvate = 5-O-(1-carboxyvinyl)-3-phosphoshikimate + phosphate [RHEA:21256]
Step 7 of 7: chorismate synthase (EC 4.2.3.5). Genes: aroC (Lisr_0555, A0A0W0WI13)
  5-O-(1-carboxyvinyl)-3-phosphoshikimate = chorismate + phosphate [RHEA:21020]
